Organism: Wenzhouxiangella marina KCTC 42284, genome GCF_001187785.1 (Gammaproteobacteria); 6 of 8 orthologous groups of one pathway present.

- UbiE, Ubiquinone/menaquinone biosynthesis C-methylase UbiE/MenG (COG2226): WM2015_RS00065 (WP_049724125.1, 247 aa), WM2015_RS02510 (WP_049724558.1, 283 aa), WM2015_RS02770 (WP_049724608.1, 385 aa), WM2015_RS02775 (WP_049724609.1, 308 aa), WM2015_RS09370 (WP_049725795.1, 250 aa), WM2015_RS09800 (WP_049725874.1, 220 aa), WM2015_RS11915 (WP_049726253.1, 241 aa), WM2015_RS14040 (WP_049726646.1, 320 aa), WM2015_RS14190 (WP_049726675.1, 282 aa), WM2015_RS14255 (WP_049726688.1, 290 aa), WM2015_RS14485 (WP_049726730.1, 193 aa), WM2015_RS16255 (WP_245609756.1, 298 aa)
- BioF, 7-keto-8-aminopelargonate synthetase (COG0156; EC 2.3.1.47): WM2015_RS06770 (WP_049725336.1, 397 aa), WM2015_RS08740 (WP_049725677.1, 405 aa), WM2015_RS14245 (WP_049726686.1, 388 aa)
  6-carboxyhexanoyl-[ACP] + L-alanine + H(+) = (8S)-8-amino-7-oxononanoate + holo-[ACP] + CO2
- BioA, Adenosylmethionine-8-amino-7-oxononanoate aminotransferase (COG0161; EC 2.6.1.62): WM2015_RS02790 (WP_049724612.1, 447 aa), WM2015_RS08595 (WP_049725652.1, 452 aa)
  (8S)-8-amino-7-oxononanoate + S-adenosyl-L-methionine = S-adenosyl-4-methylsulfanyl-2-oxobutanoate + (7R,8S)-7,8-diammoniononanoate
- BioD, Dethiobiotin synthetase (COG0132; EC 6.3.3.3): WM2015_RS14260 (WP_049726689.1, 229 aa)
  (7R,8S)-7,8-diammoniononanoate + CO2 + ATP = (4R,5S)-dethiobiotin + ADP + phosphate + 3 H(+)
- BioB, Biotin synthase (COG0502; EC 2.8.1.6): WM2015_RS14240 (WP_049726685.1, 345 aa)
  (4R,5S)-dethiobiotin + (sulfur carrier)-SH + 2 reduced [2Fe-2S]-[ferredoxin] + 2 S-adenosyl-L-methionine = (sulfur carrier)-H + biotin + 2 5'-deoxyadenosine + 2 L-methionine + 2 oxidized [2Fe-2S]-[ferredoxin]
- BirA2, Biotin-protein ligase (COG0340; EC 6.3.4.15): WM2015_RS14215 (WP_169751197.1, 314 aa)
  biotin + L-lysyl-[protein] + ATP = N(6)-biotinyl-L-lysyl-[protein] + AMP + diphosphate + H(+)
Not found in this genome: CypX (COG2124), BioW (COG1424)

Pathway or system: Biotin biosynthesis.
